A KEGG organism pathway
Organism: Dasypus novemcinctus (nine-banded armadillo) (Eukaryotes > Animals > Mammals > other Eutheria)
Genes are placed on KEGG's reference pathway by orthology. The organism may not use every step.

[Interactions and regulation (reference wiring, genes placed by orthology)]
- RPTOR binds MTOR.
- MTOR binds MLST8.
- The complex of RPTOR + MTOR + MLST8 inhibits the complex of ULK2 + ATG13 + ATG101 by phosphorylation.
- The complex of RPTOR + MTOR + MLST8 activates IGBP1.
- IGBP1 activates PPP2CA/PPP2CB.
- PPP2CA/PPP2CB inhibits the complex of ULK2 + ATG13 + ATG101 by dephosphorylation.
- ULK2 activates ATG13.
- ATG13 binds ATG101.
- PIK3C3 activates 1-Phosphatidyl-D-myo-inositol by phosphorylation.
- ATG10 activates ATG12.
- ATG5 binds ATG12.
- ATG16L1/101417973 [ATG16L1] binds the complex of ATG12 + ATG5.
- The complex of ATG16L1/101417973 [ATG16L1] + ATG12 + ATG5 indirectly activates GABARAPL2/GABARAP/GABARAPL1.
- The complex of ATG16L1/101417973 [ATG16L1] + ATG12 + ATG5 activates ATG3.
- ATG3 activates GABARAPL2/GABARAP/GABARAPL1.
- ATG4B group (ATG4B, ATG4D, ATG4C, ATG4A) activates GABARAPL2/GABARAP/GABARAPL1.
- ATG4B group inhibits the complex of GABARAPL2/GABARAP/GABARAPL1 + Phosphatidylethanolamine.
- ATG7 activates ATG12 and GABARAPL2/GABARAP/GABARAPL1.

[Genes]
- PIK3C3 (101421948): phosphatidylinositol 3-kinase catalytic subunit type 3 [K00914; EC 2.7.1.137]
- PPP2CA (101411009): serine/threonine-protein phosphatase 2A catalytic subunit alpha isoform [K04382; EC 3.1.3.16]
- PPP2CB (101433564): serine/threonine-protein phosphatase 2A catalytic subunit beta isoform [K04382; EC 3.1.3.16]
- MTOR (101434069): LOW QUALITY PROTEIN: serine/threonine-protein kinase mTOR [K07203; EC 2.7.11.1]
- RPTOR (101433259): regulatory-associated protein of mTOR [K07204]
- MLST8 (101436215): target of rapamycin complex subunit LST8 [K08266]
- ULK2 (101424047): serine/threonine-protein kinase ULK2 isoform X1 [K08269; EC 2.7.11.1]
- ATG13 (101418297): autophagy-related protein 13 isoform X1 [K08331]
- PIK3R4 (101420428): phosphoinositide 3-kinase regulatory subunit 4 [K08333; EC 2.7.11.1]
- BECN1 (101434817): beclin-1 [K08334]
- ATG12 (101424980): ubiquitin-like protein ATG12 [K08336]
- ATG7 (101414290): ubiquitin-like modifier-activating enzyme ATG7 isoform X1 [K08337]
- ATG5 (101444274): autophagy protein 5 [K08339]
- GABARAPL2 (101412295): gamma-aminobutyric acid receptor-associated protein-like 2 [K08341]
- GABARAP (101413928): gamma-aminobutyric acid receptor-associated protein [K08341]
- GABARAPL1 (101420020): gamma-aminobutyric acid receptor-associated protein-like 1 [K08341]
- ATG4B (101420465): cysteine protease ATG4B-like [K08342; EC 3.4.22.-]
- ATG4D (101428214): cysteine protease ATG4D [K08342; EC 3.4.22.-]
- ATG4B (101435079): cysteine protease ATG4B [K08342; EC 3.4.22.-]
- ATG4C (101438602): LOW QUALITY PROTEIN: cysteine protease ATG4C [K08342; EC 3.4.22.-]
- ATG4A (101438760): cysteine protease ATG4A [K08342; EC 3.4.22.-]
- ATG3 (101413195): ubiquitin-like-conjugating enzyme ATG3 [K08343]
- IGBP1 (101428413): immunoglobulin-binding protein 1 isoform X1 [K17606]
- ATG10 (101410859): ubiquitin-like-conjugating enzyme ATG10 [K17888]
- 101417973: LOW QUALITY PROTEIN: autophagy-related protein 16-1-like [K17890]
- ATG16L1 (101444825): autophagy-related protein 16-1 isoform X1 [K17890]
- ATG2A (101434740): autophagy-related protein 2 homolog A isoform X1 [K17906]
- ATG2B (101440177): autophagy-related protein 2 homolog B [K17906]
- ATG9A (101421896): autophagy-related protein 9A [K17907]
- ATG9B (101434155): autophagy-related protein 9B [K17907]
- WIPI1 (101417865): WD repeat domain phosphoinositide-interacting protein 1 isoform X3 [K17908]
- WIPI2 (101440824): WD repeat domain phosphoinositide-interacting protein 2 [K17908]
- ATG101 (101414072): autophagy-related protein 101 [K19730]

Name of this pathway: Autophagy - other - Dasypus novemcinctus (nine-banded armadillo)
KEGG pathway dnm04136
Class: Cellular Processes > Transport and catabolism

Autophagy is a degradative pathway for the removal of cytoplasmic materials in eukaryotic cells, and is characterized by the formation of a double-membrane structure called the autophagosome, either in a housekeeping capacity or during stress and senescence. The process of autophagy could be divided into several stages: induction, vesicle nucleation, elongation and closure, and fusion and digestion. Most essential autophagic machineries are conserved throughout eukaryotes (see map04140 for animals and map04138 for fungi). This map is for other eukaryotes including plants and protists, where autophagy related genes (ATGs) play similar roles in the life cycle. However, autophagy has been relatively less studied in lower eukaryotes.
